Organism: Massilia glaciei. Proteins placed by automatic annotation (unreviewed entries).

Other members. Genes: C7C56_014905 (A0A2U2HJI2)

Pathway: L-arabinan degradation (glycan metabolism) in Massilia glaciei.
